Organism: Glycomyces albidus. Proteins placed by automatic annotation (unreviewed entries).

Sub-pathway: UMP from uracil
Step 1 of 1: uracil phosphoribosyltransferase (EC 2.4.2.9). Genes: GFD30_12685 (A0A6L5GA09)
  UMP + diphosphate = 5-phospho-alpha-D-ribose 1-diphosphate + uracil [RHEA:13017]

Pathway: UMP biosynthesis via salvage pathway (pyrimidine metabolism) in Glycomyces albidus.
